Arginine and proline metabolism in unclassified Faecalibacterium (metagenomic species pangenome msp_0817)
Subsystem of Gut microbiome atlas model msp_0817, a genome-scale metabolic model of unclassified Faecalibacterium (metagenomic species pangenome msp_0817). It holds 18 reactions.
The model file names no subsystems; reactions are grouped by the subsystem or pathway that their identifiers have in BiGG, VMH, KEGG or MetaCyc, so a group may be only a fragment of its pathway.

- L-Arginine + H+ → CO2 + Agmatine in the cytosol. L-Arginine carboxy-lyase (EC 4.1.1.19), no gene assigned.
- H2O + Agmatine → Urea + Putrescine in the cytosol. Agmatine amidinohydrolase (EC 3.5.3.11), no gene assigned.
- 2-Oxoglutarate + Putrescine ⇌ L-Glutamate + 4-Aminobutanal in the cytosol. putrescine:2-oxoglutarate aminotransferase (EC 2.6.1.29, 2.6.1.82), no gene assigned.
- ATP + L-Glutamate + H+ ⇌ ADP + L-Glutamyl 5-phosphate in the cytosol. ATP:L-glutamate 5-phosphotransferase (EC 2.7.2.11), no gene assigned.
- NADP + Phosphate + L-Glutamate5-semialdehyde ⇌ NADPH + L-Glutamyl 5-phosphate in the cytosol. L-Glutamate-5-semialdehyde:NADP+ 5-oxidoreductase (phosphorylationg) (EC 1.2.1.41), no gene assigned.
- Acetyl-CoA + L-Glutamate → CoA + H+ + N-Acetyl-L-glutamate in the cytosol. Acetyl-CoA:L-glutamate N-acetyltransferase (EC 2.3.1.1), no gene assigned.
- L-Glutamate + N-Acetylornithine ⇌ Ornithine + N-Acetyl-L-glutamate in the cytosol. N2-Acetyl-L-ornithine:L-glutamate N-acetyltransferase (EC 2.3.1.35), no gene assigned.
- Ornithine + Carbamoylphosphate → Phosphate + 2 H+ + Citrulline in the cytosol. Carbamoyl-phosphate:L-ornithine carbamoyltransferase (EC 2.1.3.3), no gene assigned.
- ATP + H+ + N-Acetyl-L-glutamate ⇌ ADP + n-acetylglutamyl-phosphate in the cytosol. ATP:N-acetyl-L-glutamate 5-phosphotransferase (EC 2.7.2.8), no gene assigned.
- NADP + Phosphate + 2-Acetamido-5-oxopentanoate ⇌ NADPH + n-acetylglutamyl-phosphate in the cytosol. N-Acetyl-L-glutamate-5-semialdehyde:NADP+ 5-oxidoreductase (EC 1.2.1.38), no gene assigned.
- 2-Oxoglutarate + N-Acetylornithine ⇌ L-Glutamate + 2-Acetamido-5-oxopentanoate in the cytosol. N2-Acetyl-L-ornithine:2-oxoglutarate aminotransferase (EC 2.6.1.11), no gene assigned.
- H2O + NAD + 4-Aminobutanal → NADH + 2 H+ + GABA in the cytosol. 4-aminobutanal:NAD+ 1-oxidoreductase (EC 1.2.1.19, 1.2.1.3), no gene assigned.
- H2O + Agmatine → NH3 + N-Carbamoylputrescine in the cytosol. Agmatine iminohydrolase (EC 3.5.3.12), no gene assigned.
- H2O + 2 H+ + N-Carbamoylputrescine → CO2 + NH3 + Putrescine in the cytosol. N-Carbamoylputrescine amidohydrolase (EC 3.5.1.53), no gene assigned.
- NAD + L-Proline ⇌ NADH + H+ + 1-Pyrroline-5-carboxylate in the cytosol. L-Proline:NAD+ 5-oxidoreductase (EC 1.5.1.2), no gene assigned.
- NADP + L-Proline ⇌ NADPH + H+ + 1-Pyrroline-5-carboxylate in the cytosol. L-Proline:NADP+ 5-oxidoreductase (EC 1.5.1.2), no gene assigned.
- NAD + trans-4-Hydroxy-L-proline ⇌ NADH + H+ + 3-Hydroxy-L-1-pyrroline-5-carboxylate in the cytosol. trans-4-Hydroxy-L-proline:NAD+ 5-oxidoreductase (EC 1.5.1.2, 1.5.1.12), no gene assigned.
- NADP + trans-4-Hydroxy-L-proline ⇌ NADPH + H+ + 3-Hydroxy-L-1-pyrroline-5-carboxylate in the cytosol. trans-4-Hydroxy-L-proline:NADP+ 5-oxidoreductase (EC 1.5.1.2, 1.5.1.12), no gene assigned.